Tryptophan metabolism - Nocardioides rotundus
KEGG pathway nro00380
Organism: Nocardioides rotundus (Prokaryotes > Bacteria > Actinomycetota > Nocardioides)
The steps and any description are KEGG's general ones. This genome's genes are matched to them by orthology.
Only part of this genome's gene assignments is listed here.
Class: Metabolism > Amino acid metabolism

## Reactions
- L-Tryptophan => L-Formylkynurenine. L-Tryptophan + Oxygen <=> L-Formylkynurenine (R00678, EC 1.13.11.11). Catalysed by tryptophan 2,3-dioxygenase: K8W59_09680.
- 3-Hydroxy-L-kynurenine => 3-Hydroxyanthranilate. 3-Hydroxy-L-kynurenine + H2O <=> 3-Hydroxyanthranilate + L-Alanine (R02668, EC 3.7.1.3). Catalysed by kynureninase: K8W59_13990.
- 3-Hydroxyanthranilate => Cinnavalininate. 2 3-Hydroxyanthranilate + 4 Oxygen <=> Cinnavalininate + 2 Superoxide + 2 Hydrogen peroxide + 2 H+ (R02670, EC 1.11.1.21, 1.11.1.6). Catalysed by catalase: K8W59_14625; catalase-peroxidase: katG (K8W59_18400).
- (Indol-3-yl)acetamide => Indole-3-acetate. (Indol-3-yl)acetamide + H2O <=> Indole-3-acetate + Ammonia (R03096, EC 3.5.1.4). Catalysed by amidase: K8W59_01995, K8W59_11175, K8W59_13895.
- L-Formylkynurenine => Formylanthranilate. L-Formylkynurenine + H2O <=> Formylanthranilate + L-Alanine (R03936, EC 3.7.1.3). Catalysed by kynureninase: K8W59_13990.
- L-Kynurenine => Anthranilate. L-Kynurenine + H2O <=> Anthranilate + L-Alanine (R00987, EC 3.7.1.3). Catalysed by kynureninase: K8W59_13990.
- 2-Oxoadipate => Glutaryl-CoA. 2-Oxoadipate + CoA + NAD+ <=> Glutaryl-CoA + CO2 + NADH + H+ (R01933, EC 1.2.1.-). Catalysed by dihydrolipoyl dehydrogenase: lpdA (K8W59_06920), lpdA (K8W59_12475).
- Glutaryl-CoA => Crotonoyl-CoA. Glutaryl-CoA + Electron-transferring flavoprotein <=> Crotonoyl-CoA + Reduced electron-transferring flavoprotein + CO2 (R02488, EC 1.3.8.6). Catalysed by glutaryl-CoA dehydrogenase: K8W59_18480.
- Crotonoyl-CoA => (S)-3-Hydroxybutanoyl-CoA. (S)-3-Hydroxybutanoyl-CoA <=> Crotonoyl-CoA + H2O (R03026, EC 4.2.1.17). Catalysed by enoyl-CoA hydratase: K8W59_10905; 3-hydroxyacyl-CoA dehydrogenase / enoyl-CoA hydratase / 3-hydroxybutyryl-CoA epimerase: K8W59_00735.
- (S)-3-Hydroxybutanoyl-CoA => Acetoacetyl-CoA. (S)-3-Hydroxybutanoyl-CoA + NAD+ <=> Acetoacetyl-CoA + NADH + H+ (R01975, EC 1.1.1.35). Catalysed by 3-hydroxyacyl-CoA dehydrogenase / enoyl-CoA hydratase / 3-hydroxybutyryl-CoA epimerase: K8W59_00735.
- Acetoacetyl-CoA => Acetyl-CoA. 2 Acetyl-CoA <=> CoA + Acetoacetyl-CoA (R00238, EC 2.3.1.9). Catalysed by acetyl-CoA C-acetyltransferase: K8W59_00730, K8W59_09700, K8W59_10995, K8W59_14535, K8W59_19810.
